MapMan bin: Carbohydrate metabolism > starch metabolism > degradation > hydrolysis and phosphorolysis > amylase activities > alpha amylase
Species: Glycine max
Database: MapMan bin assignment (MapMan store resource 533)
Identifier: 3.2.3.3.1.1
Parent bin: Carbohydrate metabolism > starch metabolism > degradation > hydrolysis and phosphorolysis > amylase activities

Genes assigned to this bin (5):
LOC100788193 LOC100810333 LOC100813490 LOC100815664 LOC100817238
